MapMan bin: Photosynthesis > photophosphorylation > photosystem I > PS-I complex > component PsaH
Species: Arabidopsis thaliana
Database: MapMan bin assignment (MapMan store resource 532)
Identifier: 1.1.4.2.8
Parent bin: Photosynthesis > photophosphorylation > photosystem I > PS-I complex

Genes assigned to this bin (2):
- PSAH-1 (photosystem I subunit H-1)
- PSAH2 (photosystem I subunit H2)
